N-acetylneuraminate metabolism in Streptomyces murinus

Class: Amino-sugar metabolism. Proteins placed by automatic annotation (unreviewed entries).

Member: N-acylneuraminate cytidylyltransferase (EC 2.7.7.43). Genes: HDA42_004729 (A0A7W3NSG5)
  an N-acylneuraminate + CTP = a CMP-N-acyl-beta-neuraminate + diphosphate [RHEA:11344]
